Membrane Lipid Metabolism in Marivirga tractuosa DSM 4126
Subsystem of EMBL GEMs Marivirga tractuosa DSM 4126, a genome-scale metabolic model of Marivirga tractuosa DSM 4126. It holds 40 reactions and 24 genes.
The model file names no subsystems; reactions are grouped by the subsystem or pathway that their identifiers have in BiGG, VMH, KEGG or MetaCyc, so a group may be only a fragment of its pathway.

reaction | equation | compartment | EC | gene rule | PMID
ACACT8r: Acetyl-CoA acyltransferase (hexadecanoyl-CoA), (r) | 3-Oxooctadecanoyl-CoA + CoA <=> Acetyl-CoA + Palmitoyl-CoA (n-C16:0CoA) | cytosol | - | - | -
ACACT1r: Acetyl-CoA C-acetyltransferase | 2 Acetyl-CoA <=> Acetoacetyl-CoA + CoA | cytosol | 2.3.1.9 | WP_013453346.1 or WP_013454432.1 or WP_041650259.1 | -
HACD1: 3-hydroxyacyl-CoA dehydrogenase (acetoacetyl-CoA) | Acetoacetyl-CoA + H+ + NADH <=> (S)-3-Hydroxybutanoyl-CoA + NAD+ | cytosol | 1.1.1.35 | WP_013452714.1 | -
ECOAH1: 3-hydroxyacyl-CoA dehydratase (3-hydroxybutanoyl-CoA) | (S)-3-Hydroxybutanoyl-CoA <=> Crotonoyl-CoA + H2O | cytosol | 4.2.1.55 | WP_013455440.1 or WP_013455830.1 | -
ACOAD1f: Acyl-CoA dehydrogenase (butanoyl-CoA) | Butanoyl-CoA + FAD <=> Crotonoyl-CoA + FADH2 | cytosol | 1.3.99.3 | WP_013453647.1 or WP_013454173.1 | -
ACACT2r: Acetyl-CoA C-acyltransferase (butanoyl-CoA) (r) | Acetyl-CoA + Butanoyl-CoA <=> 3-Oxohexanoyl-CoA + CoA | cytosol | 2.3.1.9 | WP_013453819.1 | -
HACD2: 3-hydroxyacyl-CoA dehydrogenase (3-oxohexanoyl-CoA) | 3-Oxohexanoyl-CoA + H+ + NADH <=> (S)-3-Hydroxyhexanoyl-CoA + NAD+ | cytosol | 1.1.1.35 | WP_013452714.1 or WP_013453821.1 | -
ECOAH2: 3-hydroxyacyl-CoA dehydratase (3-hydroxyhexanoyl-CoA) | (S)-3-Hydroxyhexanoyl-CoA <=> H2O + Trans-Hex-2-enoyl-CoA | cytosol | 4.2.1.74 | WP_013455440.1 or WP_013455830.1 | -
ACOAD2f: Acyl-CoA dehydrogenase (hexanoyl-CoA) | FAD + Hexanoyl-CoA (n-C6:0CoA) <=> FADH2 + Trans-Hex-2-enoyl-CoA | cytosol | 1.3.99.3 | WP_013453647.1 or WP_013454173.1 | -
ACACT3r: Acetyl-CoA C-acyltransferase (hexanoyl-CoA) (r) | Acetyl-CoA + Hexanoyl-CoA (n-C6:0CoA) <=> 3-Oxooctanoyl-CoA + CoA | cytosol | 2.3.1.9 | WP_013453819.1 | -
HACD3: 3-hydroxyacyl-CoA dehydrogenase (3-oxooctanoyl-CoA) | 3-Oxooctanoyl-CoA + H+ + NADH <=> (S)-3-Hydroxyoctanoyl-CoA + NAD+ | cytosol | 1.1.1.35 | WP_013452714.1 or WP_013453821.1 | -
ECOAH3: 3-hydroxyacyl-CoA dehydratase (3-hydroxyoctanoyl-CoA) | (S)-3-Hydroxyoctanoyl-CoA <=> H2O + Trans-Oct-2-enoyl-CoA | cytosol | 4.2.1.74 | WP_013455440.1 or WP_013455830.1 | -
ACOAD3f: Acyl-CoA dehydrogenase (octanoyl-CoA) | FAD + Octanoyl-CoA (n-C8:0CoA) <=> FADH2 + Trans-Oct-2-enoyl-CoA | cytosol | 1.3.99.3 | WP_013453647.1 or WP_013454173.1 | -
ACACT4r: Acetyl-CoA C-acyltransferase (octanoyl-CoA) (r) | Acetyl-CoA + Octanoyl-CoA (n-C8:0CoA) <=> 3-Oxodecanoyl-CoA + CoA | cytosol | 2.3.1.9 | WP_013453819.1 | -
HACD4: 3-hydroxyacyl-CoA dehydrogenase (3-oxodecanoyl-CoA) | 3-Oxodecanoyl-CoA + H+ + NADH <=> (S)-3-Hydroxydecanoyl-CoA + NAD+ | cytosol | 1.1.1.35 | WP_013452714.1 or WP_013453821.1 | -
ECOAH4: 3-hydroxyacyl-CoA dehydratase (3-hydroxydecanoyl-CoA) | (S)-3-Hydroxydecanoyl-CoA <=> Trans-Dec-2-enoyl-CoA + H2O | cytosol | 4.2.1.74 | WP_013455440.1 or WP_013455830.1 | -
ACOAD4f: Acyl-CoA dehydrogenase (decanoyl-CoA) | Decanoyl-CoA (n-C10:0CoA) + FAD <=> Trans-Dec-2-enoyl-CoA + FADH2 | cytosol | 1.3.99.3 | WP_013453647.1 or WP_013454173.1 | -
ACACT7r: Acetyl-CoA C-acyltransferase (tetradecanoyl-CoA) (r) | Acetyl-CoA + Tetradecanoyl-CoA (n-C14:0CoA) <=> 3-Oxohexadecanoyl-CoA + CoA | cytosol | 2.3.1.9 | WP_013453819.1 | -
HACD7: 3-hydroxyacyl-CoA dehydrogenase (3-oxohexadecanoyl-CoA) | 3-Oxohexadecanoyl-CoA + H+ + NADH <=> (S)-3-Hydroxyhexadecanoyl-CoA + NAD+ | cytosol | 1.1.1.35 | WP_013452714.1 or WP_013453821.1 | -
ECOAH7: 3-hydroxyacyl-CoA dehydratase (3-hydroxyhexadecanoyl-CoA) | (S)-3-Hydroxyhexadecanoyl-CoA <=> H2O + Trans-Hexadec-2-enoyl-CoA | cytosol | 4.2.1.74 | WP_013455440.1 or WP_013455830.1 | -
ACOAD7f: Acyl-CoA dehydrogenase (hexadecanoyl-CoA) | FAD + Palmitoyl-CoA (n-C16:0CoA) <=> FADH2 + Trans-Hexadec-2-enoyl-CoA | cytosol | 1.3.99.3 | WP_013453647.1 or WP_013454173.1 | -
CTECOAI7: 3-cis-2-trans-enoyl-CoA isomerase | Hexadecenoyl-CoA (n-C16:1CoA) <=> Trans-Hexadec-2-enoyl-CoA | cytosol | 5.3.3.8 | WP_013455440.1 | -
ACCOAC: Acetyl-CoA carboxylase | Acetyl-CoA + ATP + Bicarbonate => ADP + H+ + Malonyl-CoA + Phosphate | cytosol | 6.4.1.2 | WP_013452344.1 and WP_013453828.1 and WP_013455317.1 and WP_013455318.1 | -
MCOATA: Malonyl-CoA-ACP transacylase | Acyl carrier protein + Malonyl-CoA <=> CoA + Malonyl-[acyl-carrier protein] | cytosol | 2.3.1.86 | WP_013455362.1 | -
KAS14: Beta-ketoacyl-ACP synthase | Acetyl-ACP + H+ + Malonyl-[acyl-carrier protein] => Acyl carrier protein + Acetoacetyl-ACP + CO2 | cytosol | 2.3.1.86 | WP_013453316.1 or WP_013455315.1 or WP_013455746.1 or WP_049784115.1 or (WP_013453316.1 and WP_013455746.1) | -
ACOATA: Acetyl-CoA ACP transacylase | Acyl carrier protein + Acetyl-CoA <=> Acetyl-ACP + CoA | cytosol | 2.3.1.86 | WP_013452906.1 or WP_013453316.1 or WP_013455315.1 or WP_013455746.1 or (WP_013452906.1 and WP_013453317.1) | -
KAS15: Beta-ketoacyl-ACP synthase (2) | Acetyl-CoA + H+ + Malonyl-[acyl-carrier protein] => Acetoacetyl-ACP + CO2 + CoA | cytosol | 2.3.1.180 | WP_013452906.1 or WP_013453316.1 or WP_013455315.1 or WP_013455746.1 or (WP_013453316.1 and WP_013455746.1) | -
KAS16: 3-hydroxy-myristoyl-ACP synthesis | Dodecanoyl-ACP (n-C12:0ACP) + 2 H+ + Malonyl-[acyl-carrier protein] + NADPH => (R)-3-Hydroxytetradecanoyl-[acyl-carrier protein] + Acyl carrier protein + CO2 + NADP+ | cytosol | - | (WP_013452496.1 and WP_013453316.1) or (WP_013453316.1 and WP_013454293.1 and WP_013455746.1) or (WP_013453316.1 and WP_013455436.1 and WP_013455746.1) | -
MACPD: Malonyl-ACP decarboxylase | H+ + Malonyl-[acyl-carrier protein] => Acetyl-ACP + CO2 | cytosol | 4.1.1.87 | WP_013453316.1 or WP_013455315.1 or WP_013455746.1 | -
ACOAD5f: Acyl-CoA dehydrogenase (dodecanoyl-CoA) | Dodecanoyl-CoA (n-C12:0CoA) + FAD => Trans-Dodec-2-enoyl-CoA + FADH2 | cytosol | 1.3.99.3 | WP_013453647.1 or WP_013454173.1 | -
ECOAH5: 3-hydroxyacyl-CoA dehydratase (3-hydroxydodecanoyl-CoA) | (S)-3-Hydroxydodecanoyl-CoA <=> Trans-Dodec-2-enoyl-CoA + H2O | cytosol | 4.2.1.74 | WP_013455440.1 or WP_013455830.1 | -
ACOAD6f: Acyl-CoA dehydrogenase (tetradecanoyl-CoA) | FAD + Tetradecanoyl-CoA (n-C14:0CoA) <=> FADH2 + Trans-Tetradec-2-enoyl-CoA | cytosol | 1.3.99.3 | WP_013453647.1 or WP_013454173.1 | -
CTECOAI6: 3-cis-2-trans-enoyl-CoA isomerase | Tetradecenoyl-CoA (n-C14:1CoA) <=> Trans-Tetradec-2-enoyl-CoA | cytosol | 5.3.3.8 | WP_013455440.1 | -
ECOAH6: 3-hydroxyacyl-CoA dehydratase (3-hydroxytetradecanoyl-CoA) | (S)-3-Hydroxytetradecanoyl-CoA <=> H2O + Trans-Tetradec-2-enoyl-CoA | cytosol | 4.2.1.74 | WP_013455440.1 or WP_013455830.1 | -
ACOAD8f: Acyl-CoA dehydrogenase (octadecanoyl-CoA) | FAD + Stearoyl-CoA (n-C18:0CoA) <=> FADH2 + Trans-Octadec-2-enoyl-CoA | cytosol | - | WP_013453647.1 or WP_013454173.1 | -
CTECOAI8: 3-cis-2-trans-enoyl-CoA isomerase | Octadecenoyl-CoA (n-C18:1CoA) <=> Trans-Octadec-2-enoyl-CoA | cytosol | 5.3.3.8 | WP_013455440.1 | -
ECOAH8: 3-hydroxyacyl-CoA dehydratase (3-hydroxyoctadecanoyl-CoA) | (S)-3-Hydroxyoctadecanoyl-CoA <=> H2O + Trans-Octadec-2-enoyl-CoA | cytosol | 4.2.1.134 | WP_013455440.1 | -
HACD5: 3-hydroxyacyl-CoA dehydrogenase (3-oxododecanoyl-CoA) | 3-Oxododecanoyl-CoA + H+ + NADH <=> (S)-3-Hydroxydodecanoyl-CoA + NAD+ | cytosol | 1.1.1.35 | WP_013452714.1 or WP_013453821.1 | -
HACD6: 3-hydroxyacyl-CoA dehydrogenase (3-oxotetradecanoyl-CoA) | 3-Oxotetradecanoyl-CoA + H+ + NADH <=> (S)-3-Hydroxytetradecanoyl-CoA + NAD+ | cytosol | 1.1.1.35 | WP_013452714.1 or WP_013453821.1 | -
HACD8: 3-hydroxyacyl-CoA dehydrogenase (3-oxooctadecanoyl-CoA), peroxisomal | 3-Oxooctadecanoyl-CoA + H+ + NADH <=> (S)-3-Hydroxyoctadecanoyl-CoA + NAD+ | cytosol | 1.1.1.35 | WP_013452714.1 | -